Organism: Rattus norvegicus

Receptors in cell-cell communication lists:
1. Pecam1 (Platelet endothelial cell adhesion molecule): listed by ConnectomeDB2025; inferred from the human pair; PMID 20194726

Ligand: Cd177